Transport, Outer Membrane in Francisella persica ATCC VR 331
Subsystem of EMBL GEMs Francisella persica ATCC VR 331, a genome-scale metabolic model of Francisella persica ATCC VR 331. It holds 15 reactions and 4 genes.
The model file names no subsystems; reactions are grouped by the subsystem or pathway that their identifiers have in BiGG, VMH, KEGG or MetaCyc, so a group may be only a fragment of its pathway.

1. 2-oxobutanoate transport via diffusion (extracellular to periplasm) (2OBUTtex)
   2-Oxobutanoate [extracellular space] <-> 2-Oxobutanoate [periplasm]
   Genes: WP_064461395.1

2. 4-Hydroxybenzoate transport (extracellular) (4HBZtex)
   4-Hydroxybenzoate [extracellular space] <-> 4-Hydroxybenzoate [periplasm]
   Genes: WP_064461395.1

3. Arsenate transporter (extracellular to periplasm) (ASO4tex)
   Arsenate [extracellular space] <-> Arsenate [periplasm]
   Genes: WP_064461395.1

4. Deoxyadenosine transport via diffusion (extracellular to periplasm) (DADNtex)
   Deoxyadenosine [extracellular space] <-> Deoxyadenosine [periplasm]

5. Deoxycytidine transport via diffusion (extracellular to periplasm) (DCYTtex)
   Deoxycytidine [extracellular space] <-> Deoxycytidine [periplasm]

6. Deoxyuridine transport via diffusion (extracellular to periplasm) (DURItex)
   Deoxyuridine [extracellular space] <-> Deoxyuridine [periplasm]

7. Guanine transport via diffusion (extracellular to periplasm) (GUAtex)
   Guanine [extracellular space] <-> Guanine [periplasm]
   Genes: WP_064461395.1

8. KDO(2)-lipid IV A transport via vector (periplasm to extracellular) (K2L4Atex)
   KDO(2)-lipid IV(A) [periplasm] -> KDO(2)-lipid IV(A) [extracellular space]

9. Oxalate:Formate antiporter (extracellular to periplasm) (OXFOtex)
   Oxalate [extracellular space] <-> Oxalate [periplasm]
   Genes: WP_064461395.1

10. Protoheme transport irreversible out via diffusion (periplasm to extracellular) (PHEMEtiex)
   Protoheme [periplasm] -> Protoheme [extracellular space]

11. Toluene  outer membrane porin transport (TOLtex)
   Toluene [extracellular space] <-> Toluene [periplasm]
   Genes: WP_064461395.1

12. Novobiocin transport via diffusion (extracellular to periplasm) (NOVBCNtex)
   Novobiocin [extracellular space] <-> Novobiocin [periplasm]
   Genes: none (spontaneous)

13. Novobiocin transport via TolC system (NOVBCNtpp)
   H+ [periplasm] + Novobiocin [periplasm] -> H+ [cytosol] + Novobiocin [extracellular space]
   Genes: WP_064461491.1 and WP_064461620.1 and WP_064461768.1

14. Rifampin transport via diffusion (extracellular to periplasm) (RFAMPtex)
   Rifampin [extracellular space] <-> Rifampin [periplasm]
   Genes: none (spontaneous)

15. Rifampin transport via TolC system (RFAMPtpp)
   H+ [periplasm] + Rifampin [periplasm] -> H+ [cytosol] + Rifampin [extracellular space]
   Genes: WP_064461491.1 and WP_064461620.1 and WP_064461768.1